LPS core biosynthesis in Actinophytocola xanthii

Class: Bacterial outer membrane biogenesis. Proteins placed by automatic annotation (unreviewed entries).

Member: D-glycero-beta-D-manno-heptose 1-phosphate adenylyltransferase (EC 2.7.7.70). Genes: BU204_32125 (A0A1Q8C6K1)
  D-glycero-beta-D-manno-heptose 1-phosphate + ATP + H(+) = ADP-D-glycero-beta-D-manno-heptose + diphosphate [RHEA:27465]
